One subsystem of MERGEMODELS (hanpo-GEM), a genome-scale metabolic model of Ogataea polymorpha: 9 reactions and 8 genes.

- H2O + maltose → 2 D-glucose in the cytoplasm. alpha-glucosidase (EC 3.2.1.10, 3.2.1.20), encoded by Hanpo2_15360 or Hanpo2_15360 or Hanpo2_15360 or Hanpo2_15360 or Hanpo2_15360 or Hanpo2_15360. Included by getModelFromHomology
- ATP + D-glucose → ADP + D-glucose 6-phosphate + H+ in the cytoplasm. hexokinase (D-glucose:ATP) (EC 2.7.1.1, 2.7.1.2), encoded by Hanpo2_51058 or Hanpo2_99403 or Hanpo2_51058 or Hanpo2_99403 or Hanpo2_51058 or Hanpo2_99403. Included by getModelFromHomology
- D-glucose 6-phosphate ⇌ D-glucose 1-phosphate in the cytoplasm. phosphoglucomutase (EC 5.4.2.2), encoded by Hanpo2_102034 or Hanpo2_102034. Included by getModelFromHomology
- D-glucose 1-phosphate + H+ + UTP ⇌ diphosphate + UDP-D-glucose in the cytoplasm. UTP-glucose-1-phosphate uridylyltransferase (EC 2.7.7.9), encoded by Hanpo2_17354 or Hanpo2_17354. Included by getModelFromHomology
- ATP + D-fructose → ADP + D-fructose 6-phosphate + H+ in the cytoplasm. hexokinase (D-fructose:ATP) (EC 2.7.1.1), encoded by Hanpo2_51058 or Hanpo2_99403 or Hanpo2_51058 or Hanpo2_99403. Included by getModelFromHomology
- ATP + D-fructose 6-phosphate → ADP + D-fructose 1,6-bisphosphate + H+ in the cytoplasm. phosphofructokinase (EC 2.7.1.11), encoded by Hanpo2_15722 or Hanpo2_16992 or Hanpo2_15722 or (Hanpo2_16992 and Hanpo2_15722) or Hanpo2_16992. Included by getModelFromHomology
- ATP + D-mannose → ADP + D-mannose 6-phosphate + H+ in the cytoplasm. hexokinase (D-mannose:ATP) (EC 2.7.1.1), encoded by Hanpo2_51058 or Hanpo2_99403 or Hanpo2_51058 or Hanpo2_99403. Included by getModelFromHomology
- ATP + sedoheptulose 7-phosphate → ADP + H+ + sedoheptulose 1,7-bisphosphate in the cytoplasm. phosphofructokinase (s7p) (EC 2.7.1.11), encoded by Hanpo2_15722 or Hanpo2_16992 or Hanpo2_15722 or (Hanpo2_16992 and Hanpo2_15722) or Hanpo2_16992. Included by getModelFromHomology
- alpha-D-ribose 1-phosphate(2-) ⇌ ribose-5-phosphate in the cytoplasm. phosphopentomutase (EC 5.4.2.2, 5.4.2.7), encoded by Hanpo2_102034 or Hanpo2_102034 or Hanpo2_75847. Included by getModelFromHomology

Genes: Hanpo2_15360, Hanpo2_51058, Hanpo2_99403, Hanpo2_15722, Hanpo2_16992, Hanpo2_102034, Hanpo2_75847, Hanpo2_17354

Subsystem: Galactose metabolism